10090 (GEMsforTrophicLevels): ROS detoxification
Organism: Mus musculus
10 reactions and 4 genes.

reaction | equation | compartment | EC | gene rule | PMID
HMR_3960 | 2 H+ + 2 O2- -> H2O2 + O2 | cytosol | 1.15.1.1 | Sod2 or Sod1 or Sod3 | 17603022, 6240978, 7876265
HMR_3980 | 2 H2O2 -> 2 H2O + O2 | cytosol | 1.11.1.6 | Cat | 12054464, 1657986
HMR_3982 | 2 H2O2 -> 2 H2O + O2 | mitochondria | 1.11.1.6 | Cat | 12054464, 1657986
HMR_4767 | bilirubin + bilirubin-bisglucuronoside -> 2 bilirubin-monoglucuronoside | endoplasmic reticulum | 2.4.1.95 | - | -
HMR_6608 | hydroxide <-> hydroxyl radical | cytosol | - | - | -
HMR_8409 | 2 H+ + 2 O2- -> H2O2 + O2 | extracellular | 1.15.1.1 | Sod3 | -
HMR_8410 | 2 H+ + 2 O2- -> H2O2 + O2 | mitochondria | 1.15.1.1 | Sod2 | -
HMR_8413 | 2 H+ + 2 O2- -> H2O2 + O2 | nucleus | 1.15.1.1 | Sod1 | -
HMR_8415 | 2 H+ + 2 O2- -> H2O2 + O2 | peroxisome | 1.15.1.1 | Sod1 | -
Catalase | 2 H2O2 -> 2 H2O + O2 | endoplasmic reticulum | - | - | -